Organism: Terribacillus aidingensis. Proteins placed by automatic annotation (unreviewed entries).

Sub-pathway: (4-hydroxyphenyl)pyruvate from prephenate (NAD(+) route)
Step 1 of 1: prephenate dehydrogenase (EC 1.3.1.12). Genes: SAMN05421503_1700 (A0A285NN51)
  prephenate + NAD(+) = 3-(4-hydroxyphenyl)pyruvate + CO2 + NADH [RHEA:13869]

Pathway: L-tyrosine biosynthesis (amino-acid biosynthesis) in Terribacillus aidingensis.
